Fatty Acid Metabolism in Pseudoduganella violaceinigra DSM 15887
Subsystem of EMBL GEMs Pseudoduganella violaceinigra DSM 15887, a genome-scale metabolic model of Pseudoduganella violaceinigra DSM 15887. It holds 4 reactions and 1 gene.
The model file names no subsystems; reactions are grouped by the subsystem or pathway that their identifiers have in BiGG, VMH, KEGG or MetaCyc, so a group may be only a fragment of its pathway.

reaction | equation | compartment | EC | gene rule | PMID
DESAT16: Palmitoyl CoA desaturase  n C160CoA   n C161CoA | H+ + NADPH + O2 + Palmitoyl-CoA (n-C16:0CoA) => 2 H2O + Hexadecenoyl-CoA (n-C16:1CoA) + NADP+ | cytosol | 1.14.19.1 | - | -
FAO2: Fatty acid oxidation (n-C16:0) | ATP + 8 CoA + 7 FAD + 7 H2O + Hexadecanoate (n-C16:0) + 7 NAD+ => 8 Acetyl-CoA + AMP + 7 FADH2 + 7 H+ + 7 NADH + Diphosphate | cytosol | - | - | -
FAO3: Fatty acid oxidation (octadecanoate) | ATP + 9 CoA + 8 FAD + 8 H2O + 8 NAD+ + Octadecanoate (n-C18:0) => 9 Acetyl-CoA + AMP + 8 FADH2 + 8 H+ + 8 NADH + Diphosphate | cytosol | - | - | -
PLCD | H2O + Phosphatidyl 1D myo inositol => 1,2-Diacyl-sn-glycerol (dihexadecanoyl, n-C16:0) + H+ + 1D-myo-Inositol 1-phosphate | cytosol | - | WP_028100816.1 | -